# Photosynthesis > photophosphorylation > chlororespiration > NADH dehydrogenase-like (NDH) complex > assembly and maintenance

Organism: Vanilla planifolia
Source: MapMan bin assignment (PLAZA 5.0)

Photosynthesis > photophosphorylation > chlororespiration > NADH dehydrogenase-like (NDH) complex > assembly and maintenance > Cpn60 chaperonin heterodimer (4):
HPP92_015165 HPP92_020886 HPP92_020880 HPP92_014705

Identifier: 1.1.8.1.6
Parent bin: Photosynthesis > photophosphorylation > chlororespiration > NADH dehydrogenase-like (NDH) complex
Child terms with annotated genes: Photosynthesis > photophosphorylation > chlororespiration > NADH dehydrogenase-like (NDH) complex > assembly and maintenance > Cpn60 chaperonin heterodimer (4)
